RNA processing > organelle machinery > pre-mRNA splicing > plastidial RNA splicing > group-II intron splicing > splicing factor (THA8)
Aquilegia oxysepala, MapMan bin assignment (PLAZA 5.0)

Identifier: 16.11.4.1.1.7
Parent bin: RNA processing > organelle machinery > pre-mRNA splicing > plastidial RNA splicing > group-II intron splicing

Genes assigned to this bin (1):
- Aqoxy5G00121
